Organism: Mycobacterium riyadhense. Proteins placed by automatic annotation (unreviewed entries).

Member: 5-amino-6-(D-ribitylamino)uracil--L-tyrosine 4-hydroxyphenyl transferase (EC 2.5.1.147); 7,8-didemethyl-8-hydroxy-5-deazariboflavin synthase (EC 4.3.1.32). Genes: fbiC (AWC22_04095, A0A1X2BHX2)
  5-amino-6-(D-ribitylamino)uracil + L-tyrosine + S-adenosyl-L-methionine = 5-amino-5-(4-hydroxybenzyl)-6-(D-ribitylimino)-5,6-dihydrouracil + 2-iminoacetate + 5'-deoxyadenosine + L-methionine + H(+) [RHEA:55200]
  5-amino-5-(4-hydroxybenzyl)-6-(D-ribitylimino)-5,6-dihydrouracil + S-adenosyl-L-methionine = 7,8-didemethyl-8-hydroxy-5-deazariboflavin + 5'-deoxyadenosine + L-methionine + NH4(+) + H(+) [RHEA:55204]

Pathway: coenzyme F0 biosynthesis (cofactor biosynthesis) in Mycobacterium riyadhense.
